Transport, extracellular in Lachnospiraceae bacterium 2 1 58FAA (part 1 of 3)
Subsystem of AGORA2 Lachnospiraceae bacterium 2 1 58FAA, a genome-scale metabolic model of Lachnospiraceae bacterium 2 1 58FAA, version 2.01. It holds 444 reactions and 118 genes.
Reactions are grouped by the subsystem they have in other AGORA2 strains.

reaction | equation | compartment | EC | gene rule | PMID
Glucuronate transport in via proton symport (in),1-hydroxy S-ibuprofen-glucuronide | 1-hydroxy S-ibuprofen-glucuronide [extracellular] + H+ [extracellular] → 1-hydroxy S-ibuprofen-glucuronide [cytoplasm] + H+ [cytoplasm] | several | - | - | -
beta-glucuronidase reaction product export,1-hydroxy S-ibuprofen | 1-hydroxy S-ibuprofen [cytoplasm] → 1-hydroxy S-ibuprofen [extracellular] | several | - | - | -
Glucuronate transport in via proton symport 1-OH-midazolam-glucuronide | 1-OH-midazolam-glucuronide [extracellular] + H+ [extracellular] → 1-OH-midazolam-glucuronide [cytoplasm] + H+ [cytoplasm] | several | - | - | -
beta-glucuronidase reaction product export 1-OH-midazolam | 1-OH-midazolam [cytoplasm] → 1-OH-midazolam [extracellular] | several | - | - | -
Glucuronate transport in via proton symport 2-hydroxy-atorvastatin-acyl-glucuronide | 2-hydroxy-atorvastatin-acyl-glucuronide [extracellular] + H+ [extracellular] → 2-hydroxy-atorvastatin-acyl-glucuronide [cytoplasm] + H+ [cytoplasm] | several | - | - | -
beta-glucuronidase reaction product export 2-hydroxy-atorvastatin-acid / ortho-hydroxy-atorvastatin acid | 2-hydroxy-atorvastatin-acid / ortho-hydroxy-atorvastatin acid [cytoplasm] → 2-hydroxy-atorvastatin-acid / ortho-hydroxy-atorvastatin acid [extracellular] | several | - | - | -
Glucuronate transport in via proton symport 2-hydroxy-atorvastatin-lactone-glucuronide | 2-hydroxy-atorvastatin-lactone-glucuronide [extracellular] + H+ [extracellular] → 2-hydroxy-atorvastatin-lactone-glucuronide [cytoplasm] + H+ [cytoplasm] | several | - | - | -
beta-glucuronidase reaction product export 2-hydroxy-atorvastatin-lactone / ortho-hydroxy-atorvastatin lactone | 2-hydroxy-atorvastatin-lactone / ortho-hydroxy-atorvastatin lactone [cytoplasm] → 2-hydroxy-atorvastatin-lactone / ortho-hydroxy-atorvastatin lactone [extracellular] | several | - | - | -
Glucuronate transport in via proton symport (in),2-hydroxy S-ibuprofen-glucuronide | 2-hydroxy S-ibuprofen-glucuronide [extracellular] + H+ [extracellular] → 2-hydroxy S-ibuprofen-glucuronide [cytoplasm] + H+ [cytoplasm] | several | - | - | -
beta-glucuronidase reaction product export,2-hydroxy-S-ibuprofen | 2-hydroxy-S-ibuprofen [cytoplasm] → 2-hydroxy-S-ibuprofen [extracellular] | several | - | - | -
Glucuronate transport in via proton symport 2-Hydroxy Carbamazepine Glucuronide | 2-Hydroxy Carbamazepine Glucuronide [extracellular] + H+ [extracellular] → 2-Hydroxy Carbamazepine Glucuronide [cytoplasm] + H+ [cytoplasm] | several | - | - | -
beta-glucuronidase reaction product export 2-Hydroxycarbamazepine | 2-Hydroxycarbamazepine [cytoplasm] → 2-Hydroxycarbamazepine [extracellular] | several | - | - | -
Glucuronate transport in via proton symport 2-Hydroxymetronidazole Glucuronide | 2-Hydroxymetronidazole Glucuronide [extracellular] + H+ [extracellular] → 2-Hydroxymetronidazole Glucuronide [cytoplasm] + H+ [cytoplasm] | several | - | - | -
beta-glucuronidase reaction product export 2-Hydroxymetronidazole | 2-Hydroxymetronidazole [cytoplasm] → 2-Hydroxymetronidazole [extracellular] | several | - | - | -
Glucuronate transport in via proton symport (in),3-hydroxy S-ibuprofen-glucuronide | 3-hydroxy S-ibuprofen-glucuronide [extracellular] + H+ [extracellular] → 3-hydroxy S-ibuprofen-glucuronide [cytoplasm] + H+ [cytoplasm] | several | - | - | -
beta-glucuronidase reaction product export,3-hydroxy S-ibuprofen | 3-hydroxy S-ibuprofen [cytoplasm] → 3-hydroxy S-ibuprofen [extracellular] | several | - | - | -
beta-glucuronidase reaction product export 3-methoxy-acetaminophen | 3-methoxy-acetaminophen [cytoplasm] → 3-methoxy-acetaminophen [extracellular] | several | - | - | -
Glucuronate transport in via proton symport 3-Hydroxy Carbamazepine Glucuronide | 3-Hydroxy Carbamazepine Glucuronide [extracellular] + H+ [extracellular] → 3-Hydroxy Carbamazepine Glucuronide [cytoplasm] + H+ [cytoplasm] | several | - | - | -
beta-glucuronidase reaction product export 3-Hydroxycarbamazepine | 3-Hydroxycarbamazepine [cytoplasm] → 3-Hydroxycarbamazepine [extracellular] | several | - | - | -
Glucuronate transport in via proton symport 3-Hydroxydesloratadine Glucuronide | 3-Hydroxydesloratadine Glucuronide [extracellular] + H+ [extracellular] → 3-Hydroxydesloratadine Glucuronide [cytoplasm] + H+ [cytoplasm] | several | - | - | -
beta-glucuronidase reaction product export 3-Hydroxydesloratadine | 3-Hydroxydesloratadine [cytoplasm] → 3-Hydroxydesloratadine [extracellular] | several | - | - | -
Glucuronate transport in via proton symport 3-Hydroxy N-Desethylamiodarone Glucuronide (3-Hydroxy_MDEA_Glc) (M15) | 3-Hydroxy N-Desethylamiodarone Glucuronide (3-Hydroxy_MDEA_Glc) (M15) [extracellular] + H+ [extracellular] → 3-Hydroxy N-Desethylamiodarone Glucuronide (3-Hydroxy_MDEA_Glc) (M15) [cytoplasm] + H+ [cytoplasm] | several | - | - | -
beta-glucuronidase reaction product export 3-Hydroxy N-Desethylamiodarone (3-Hydroxy_MDEA) (M8) | 3-Hydroxy N-Desethylamiodarone (3-Hydroxy_MDEA) (M8) [cytoplasm] → 3-Hydroxy N-Desethylamiodarone (3-Hydroxy_MDEA) (M8) [extracellular] | several | - | - | -
Glucuronate transport in via proton symport 3-Hydroxymorphinan O-Glucuronide | 3-Hydroxymorphinan O-Glucuronide [extracellular] + H+ [extracellular] → 3-Hydroxymorphinan O-Glucuronide [cytoplasm] + H+ [cytoplasm] | several | - | - | -
beta-glucuronidase reaction product export 3-Hydroxymorphinan | 3-Hydroxymorphinan [cytoplasm] → 3-Hydroxymorphinan [extracellular] | several | - | - | -
Glucuronate transport in via proton symport 4-Dehydroxytempol 1-O-Glucuronide | 4-Dehydroxytempol 1-O-Glucuronide [extracellular] + H+ [extracellular] → 4-Dehydroxytempol 1-O-Glucuronide [cytoplasm] + H+ [cytoplasm] | several | - | - | -
beta-glucuronidase reaction product export 4-Dehydroxytempol | 4-Dehydroxytempol [cytoplasm] → 4-Dehydroxytempol [extracellular] | several | - | - | -
Glucuronate transport in via proton symport 4-OH-midazolam-glucuronide | 4-OH-midazolam-glucuronide [extracellular] + H+ [extracellular] → 4-OH-midazolam-glucuronide [cytoplasm] + H+ [cytoplasm] | several | - | - | -
beta-glucuronidase reaction product export 4-OH-midazolam | 4-OH-midazolam [cytoplasm] → 4-OH-midazolam [extracellular] | several | - | - | -
Glucuronate transport in via proton symport 4-Hydroxydiclofenac Glucuronide | 4-Hydroxydiclofenac Glucuronide [extracellular] + H+ [extracellular] → 4-Hydroxydiclofenac Glucuronide [cytoplasm] + H+ [cytoplasm] | several | - | - | -
beta-glucuronidase reaction product export 4-Hydroxydiclofenac | 4-Hydroxydiclofenac [cytoplasm] → 4-Hydroxydiclofenac [extracellular] | several | - | - | -
Glucuronate transport in via proton symport 4-Hydroxybenzyl Ketoprofen Glucuronide | 4-Hydroxybenzyl Ketoprofen Glucuronide [extracellular] + H+ [extracellular] → 4-Hydroxybenzyl Ketoprofen Glucuronide [cytoplasm] + H+ [cytoplasm] | several | - | - | -
beta-glucuronidase reaction product export 4-Hydroxybenzyl Ketoprofen | 4-Hydroxybenzyl Ketoprofen [cytoplasm] → 4-Hydroxybenzyl Ketoprofen [extracellular] | several | - | - | -
Glucuronate transport in via proton symport 4-Hydroxy Levamisole Glucuronide | 4-Hydroxy Levamisole Glucuronide [extracellular] + H+ [extracellular] → 4-Hydroxy Levamisole Glucuronide [cytoplasm] + H+ [cytoplasm] | several | - | - | -
beta-glucuronidase reaction product export 4-Hydroxy Levamisole (M1) | 4-Hydroxy Levamisole (M1) [cytoplasm] → 4-Hydroxy Levamisole (M1) [extracellular] | several | - | - | -
Glucuronate transport in via proton symport 4-Hydroxymethamphetamine Glucuronide | 4-Hydroxymethamphetamine Glucuronide [extracellular] + H+ [extracellular] → 4-Hydroxymethamphetamine Glucuronide [cytoplasm] + H+ [cytoplasm] | several | - | - | -
beta-glucuronidase reaction product export 4-Hydroxymethamphetamine | 4-Hydroxymethamphetamine [cytoplasm] → 4-Hydroxymethamphetamine [extracellular] | several | - | - | -
Glucuronate transport in via proton symport 4-Hydroxypropranolol Glucuronide | 4-Hydroxypropranolol Glucuronide [extracellular] + H+ [extracellular] → 4-Hydroxypropranolol Glucuronide [cytoplasm] + H+ [cytoplasm] | several | - | - | -
beta-glucuronidase reaction product export 4-Hydroxypropanolol | 4-Hydroxypropanolol [cytoplasm] → 4-Hydroxypropanolol [extracellular] | several | - | - | -
Glucuronate transport in via proton symport 4-Hydroxy Triazolam Glucuronide | 4-Hydroxy Triazolam Glucuronide [extracellular] + H+ [extracellular] → 4-Hydroxy Triazolam Glucuronide [cytoplasm] + H+ [cytoplasm] | several | - | - | -
beta-glucuronidase reaction product export 4-Hydroxytriazolam | 4-Hydroxytriazolam [cytoplasm] → 4-Hydroxytriazolam [extracellular] | several | - | - | -
Glucuronate transport in via proton symport 4-Hydroxyvoriconazole Glucuronide | 4-Hydroxyvoriconazole Glucuronide [extracellular] + H+ [extracellular] → 4-Hydroxyvoriconazole Glucuronide [cytoplasm] + H+ [cytoplasm] | several | - | - | -
beta-glucuronidase reaction product export 4-Hydroxyvoriconazole | 4-Hydroxyvoriconazole [cytoplasm] → 4-Hydroxyvoriconazole [extracellular] | several | - | - | -
Glucuronate transport in via proton symport 5-hydroxy-fluvastatin-glucuronide | 5-hydroxy-fluvastatin-glucuronide [extracellular] + H+ [extracellular] → 5-hydroxy-fluvastatin-glucuronide [cytoplasm] + H+ [cytoplasm] | several | - | - | -
beta-glucuronidase reaction product export 5-hydroxy-fluvastatin | 5-hydroxy-fluvastatin [cytoplasm] → 5-hydroxy-fluvastatin [extracellular] | several | - | - | -
Glucuronate transport in via proton symport 5-Hydroxy-Sulfapyridine-O-Glucuronide | 5-Hydroxy-Sulfapyridine-O-Glucuronide [extracellular] + H+ [extracellular] → 5-Hydroxy-Sulfapyridine-O-Glucuronide [cytoplasm] + H+ [cytoplasm] | several | - | - | -
beta-glucuronidase reaction product export 5-Hydroxy-Sulfapyridine | 5-Hydroxy-Sulfapyridine [cytoplasm] → 5-Hydroxy-Sulfapyridine [extracellular] | several | - | - | -
Glucuronate transport in via proton symport 6-beta-OH-gliclazide-glucuronide | 6-beta-OH-gliclazide-glucuronide [extracellular] + H+ [extracellular] → 6-beta-OH-gliclazide-glucuronide [cytoplasm] + H+ [cytoplasm] | several | - | - | -
beta-glucuronidase reaction product export 6-beta-OH-gliclazide | 6-beta-OH-gliclazide [cytoplasm] → 6-beta-OH-gliclazide [extracellular] | several | - | - | -
Glucuronate transport in via proton symport 6-hydroxy-fluvastatin-glucuronide | 6-hydroxy-fluvastatin-glucuronide [extracellular] + H+ [extracellular] → 6-hydroxy-fluvastatin-glucuronide [cytoplasm] + H+ [cytoplasm] | several | - | - | -
beta-glucuronidase reaction product export 6-hydroxy-fluvastatin | 6-hydroxy-fluvastatin [cytoplasm] → 6-hydroxy-fluvastatin [extracellular] | several | - | - | -
Glucuronate transport in via proton symport (in),7-beta-OH-gliclazide-glucuronide | 7-beta-OH-gliclazide-glucuronide [extracellular] + H+ [extracellular] → 7-beta-OH-gliclazide-glucuronide [cytoplasm] + H+ [cytoplasm] | several | - | - | -
beta-glucuronidase reaction product export,7-beta-OH-gliclazide | 7-beta-OH-gliclazide [cytoplasm] → 7-beta-OH-gliclazide [extracellular] | several | - | - | -
Glucuronate transport in via proton symport 7-hydroxy-Efavirenz Glucuronide | 7-hydroxy-Efavirenz Glucuronide [extracellular] + H+ [extracellular] → 7-hydroxy-Efavirenz Glucuronide [cytoplasm] + H+ [cytoplasm] | several | - | - | -
beta-glucuronidase reaction product export 7-hydroxy-Efavirenz | 7-hydroxy-Efavirenz [cytoplasm] → 7-hydroxy-Efavirenz [extracellular] | several | - | - | -
Glucuronate transport in via proton symport 8 14-Dihydroxyefavirenz Glucuronide | 8,14-Dihydroxyefavirenz Glucuronide [extracellular] + H+ [extracellular] → 8,14-Dihydroxyefavirenz Glucuronide [cytoplasm] + H+ [cytoplasm] | several | - | - | -
beta-glucuronidase reaction product export 8 14-Dihydroxyefavirenz | 8,14-Dihydroxyefavirenz [cytoplasm] → 8,14-Dihydroxyefavirenz [extracellular] | several | - | - | -
Glucuronate transport in via proton symport 8-hydroxy-Efavirenz Glucuronide | 8-hydroxy-Efavirenz Glucuronide [extracellular] + H+ [extracellular] → 8-hydroxy-Efavirenz Glucuronide [cytoplasm] + H+ [cytoplasm] | several | - | - | -
beta-glucuronidase reaction product export 8-hydroxy-Efavirenz | 8-hydroxy-Efavirenz [cytoplasm] → 8-hydroxy-Efavirenz [extracellular] | several | - | - | -
Acetaldehyde Reversible Transport | Acetaldehyde [extracellular] ⇌ Acetaldehyde [cytoplasm] | several | - | - | -
N-Acetyl-D-glucosamine transport via PEP:Pyr PTS | N-acetyl-D-glucosamine [extracellular] + Phosphoenolpyruvate [cytoplasm] → N-acetyl-D-glucosamine 6-phosphate(2-) [cytoplasm] + Pyruvate [cytoplasm] | several | 2.7.1.69 | (HMPREF0991_RS01665 or HMPREF0991_RS13565) and HMPREF0991_RS02980 and HMPREF0991_RS02980 and (HMPREF0991_RS00990 or HMPREF0991_RS01665) | -
Glucuronate transport in via proton symport Acetaminophen glucuronide | Acetaminophen glucuronide [extracellular] + H+ [extracellular] → Acetaminophen glucuronide [cytoplasm] + H+ [cytoplasm] | several | - | - | -
Glucuronate transport in via proton symport Acetaminophen Glucuronide | Acetaminophen Glucuronide [extracellular] + H+ [extracellular] → Acetaminophen Glucuronide [cytoplasm] + H+ [cytoplasm] | several | - | - | -
beta-glucuronidase reaction product export Acetaminophen | acetaminophen/ paracetamol [cytoplasm] → acetaminophen/ paracetamol [extracellular] | several | - | - | -
Glucuronate transport in via proton symport Acetyl 4-Aminobenzoylglycine Glucuronide | Acetyl 4-Aminobenzoylglycine Glucuronide [extracellular] + H+ [extracellular] → Acetyl 4-Aminobenzoylglycine Glucuronide [cytoplasm] + H+ [cytoplasm] | several | - | - | -
beta-glucuronidase reaction product export Acetyl 4-Aminobenzoylglycine | Acetyl 4-Aminobenzoylglycine [cytoplasm] → Acetyl 4-Aminobenzoylglycine [extracellular] | several | - | - | -
acetate transporter | Acetate [extracellular] ⇌ Acetate [cytoplasm] | several | - | - | -
adenine transport in via proton symport, reversible | Adenine [extracellular] + H+ [extracellular] ⇌ Adenine [cytoplasm] + H+ [cytoplasm] | several | - | - | -
Adenosylcobalamin transport via ABC system | Adenosylcobalamin [extracellular] + ATP [cytoplasm] + H2O [cytoplasm] → Adenosylcobalamin [cytoplasm] + ADP [cytoplasm] + H+ [cytoplasm] + phosphate [cytoplasm] | several | - | unknown gene and HMPREF0991_RS06235 and unknown gene | -
L-alanyl-L-aspartate transport via ABC system | L-alanyl-L-aspartate [extracellular] + ATP [cytoplasm] + H2O [cytoplasm] → ADP [cytoplasm] + L-alanyl-L-aspartate [cytoplasm] + H+ [cytoplasm] + phosphate [cytoplasm] | several | - | HMPREF0991_RS05065 or HMPREF0991_RS07700 or HMPREF0991_RS05070 or HMPREF0991_RS07710 or HMPREF0991_RS07705 or HMPREF0991_RS07720 | -
L-alanyl-L-glutamine transport via ABC system | L-alanyl-L-glutamine [extracellular] + ATP [cytoplasm] + H2O [cytoplasm] → ADP [cytoplasm] + L-alanyl-L-glutamine [cytoplasm] + H+ [cytoplasm] + phosphate [cytoplasm] | several | - | HMPREF0991_RS07700 or HMPREF0991_RS05065 or HMPREF0991_RS05070 or HMPREF0991_RS07710 or HMPREF0991_RS07705 or HMPREF0991_RS07720 | -
L-alanyl-L-glutamate transport via ABC system | L-alanyl-L-glutamate [extracellular] + ATP [cytoplasm] + H2O [cytoplasm] → ADP [cytoplasm] + L-alanyl-L-glutamate [cytoplasm] + H+ [cytoplasm] + phosphate [cytoplasm] | several | - | HMPREF0991_RS05065 or HMPREF0991_RS07700 or HMPREF0991_RS05070 or HMPREF0991_RS07710 or HMPREF0991_RS07705 or HMPREF0991_RS07720 | -
L-alanylglycine transport via ABC system | L-alanylglycine [extracellular] + ATP [cytoplasm] + H2O [cytoplasm] → ADP [cytoplasm] + L-alanylglycine [cytoplasm] + H+ [cytoplasm] + phosphate [cytoplasm] | several | - | HMPREF0991_RS05065 or HMPREF0991_RS07700 or HMPREF0991_RS05070 or HMPREF0991_RS07710 or HMPREF0991_RS07705 or HMPREF0991_RS07720 | -
L-alanyl-L-histidine transport via ABC system | L-alanyl-L-histidine [extracellular] + ATP [cytoplasm] + H2O [cytoplasm] → ADP [cytoplasm] + L-alanyl-L-histidine [cytoplasm] + H+ [cytoplasm] + phosphate [cytoplasm] | several | - | HMPREF0991_RS07700 or HMPREF0991_RS05065 or HMPREF0991_RS07710 or HMPREF0991_RS05070 or HMPREF0991_RS07705 or HMPREF0991_RS07720 | -
L-alanyl-L-leucine transport via ABC system | L-alanyl-L-leucine [extracellular] + ATP [cytoplasm] + H2O [cytoplasm] → ADP [cytoplasm] + L-alanyl-L-leucine [cytoplasm] + H+ [cytoplasm] + phosphate [cytoplasm] | several | - | HMPREF0991_RS07700 or HMPREF0991_RS05065 or HMPREF0991_RS05070 or HMPREF0991_RS07710 or HMPREF0991_RS07705 or HMPREF0991_RS07720 | -
L-alanyl-L-threonine transport via ABC system | L-alanyl-L-threonine [extracellular] + ATP [cytoplasm] + H2O [cytoplasm] → ADP [cytoplasm] + L-alanyl-L-threonine [cytoplasm] + H+ [cytoplasm] + phosphate [cytoplasm] | several | - | HMPREF0991_RS07700 or HMPREF0991_RS05065 or HMPREF0991_RS05070 or HMPREF0991_RS07710 or HMPREF0991_RS07705 or HMPREF0991_RS07720 | -
Alanine-Sodium symporter | L-alanine [extracellular] + Sodium [extracellular] ⇌ L-alanine [cytoplasm] + Sodium [cytoplasm] | several | - | HMPREF0991_RS08715 | -
Glucuronate transport in via proton symport 4-Hydroxyalprazolam Glucuronide | 4-Hydroxyalprazolam Glucuronide [extracellular] + H+ [extracellular] → 4-Hydroxyalprazolam Glucuronide [cytoplasm] + H+ [cytoplasm] | several | - | - | -
beta-glucuronidase reaction product export 4-Hydroxyalprazolam | 4-Hydroxyalprazolam [cytoplasm] → 4-Hydroxyalprazolam [extracellular] | several | - | - | -
Glucuronate transport in via proton symport Alpha-Hydroxyalprazolam Glucuronide | Alpha-Hydroxyalprazolam Glucuronide [extracellular] + H+ [extracellular] → Alpha-Hydroxyalprazolam Glucuronide [cytoplasm] + H+ [cytoplasm] | several | - | - | -
beta-glucuronidase reaction product export Alpha-Hydroxyalprazolam | Alpha-Hydroxyalprazolam [cytoplasm] → Alpha-Hydroxyalprazolam [extracellular] | several | - | - | -
Glucuronate transport in via proton symport Desmethylalfentanil Glucuronide (AM14 Glucuronide) | Desmethylalfentanil Glucuronide (AM14 Glucuronide) [extracellular] + H+ [extracellular] → Desmethylalfentanil Glucuronide (AM14 Glucuronide) [cytoplasm] + H+ [cytoplasm] | several | - | - | -
beta-glucuronidase reaction product export Desmethylalfentanil (AM14) | Desmethylalfentanil (AM14) [cytoplasm] → Desmethylalfentanil (AM14) [extracellular] | several | - | - | -
beta-glucuronidase reaction product export AM1c (cyclosporine) | AM1c (cyclosporine) [cytoplasm] → AM1c (cyclosporine) [extracellular] | several | - | - | -
Glucuronate transport in via proton symport AM1c-glucuronide (cyclosporine) | AM1c-glucuronide (cyclosporine) [extracellular] + H+ [extracellular] → AM1c-glucuronide (cyclosporine) [cytoplasm] + H+ [cytoplasm] | several | - | - | -
Glucuronate transport in via proton symport N-(4-Hydroxyphenyl)Propanamide Glucuronide (AM5 Glucuronide) | N-(4-Hydroxyphenyl)Propanamide Glucuronide (AM5 Glucuronide) [extracellular] + H+ [extracellular] → N-(4-Hydroxyphenyl)Propanamide Glucuronide (AM5 Glucuronide) [cytoplasm] + H+ [cytoplasm] | several | - | - | -
beta-glucuronidase reaction product export N-(4-Hydroxyphenyl)Propanamide (AM5) | N-(4-Hydroxyphenyl)Propanamide (AM5) [cytoplasm] → N-(4-Hydroxyphenyl)Propanamide (AM5) [extracellular] | several | - | - | -
Glucuronate transport in via proton symport Desmethylnoralfentanil Glucuronide (AM6 Glucuronide) | Desmethylnoralfentanil Glucuronide (AM6 Glucuronide) [extracellular] + H+ [extracellular] → Desmethylnoralfentanil Glucuronide (AM6 Glucuronide) [cytoplasm] + H+ [cytoplasm] | several | - | - | -
beta-glucuronidase reaction product export Desmethylnoralfentanil (AM6) | Desmethylnoralfentanil (AM6) [cytoplasm] → Desmethylnoralfentanil (AM6) [extracellular] | several | - | - | -
Glucuronate transport in via proton symport Carboxylamiodarone Glucuronide (M19) | Carboxylamiodarone Glucuronide (M19) [extracellular] + H+ [extracellular] → Carboxylamiodarone Glucuronide (M19) [cytoplasm] + H+ [cytoplasm] | several | - | - | -
beta-glucuronidase reaction product export Carboxylamiodarone (M12) | Carboxylamiodarone (M12) [cytoplasm] → Carboxylamiodarone (M12) [extracellular] | several | - | - | -
Glucuronate transport in via proton symport Amiodarone Glucuronide (M16) | Amiodarone Glucuronide (M16) [extracellular] + H+ [extracellular] → Amiodarone Glucuronide (M16) [cytoplasm] + H+ [cytoplasm] | several | - | - | -
beta-glucuronidase reaction product export Amiodarone | Amiodarone [cytoplasm] → Amiodarone [extracellular] | several | - | - | -
Glucuronate transport in via proton symport Amantadine M6 Glucuronide | Amantadine M6 Glucuronide [extracellular] + H+ [extracellular] → Amantadine M6 Glucuronide [cytoplasm] + H+ [cytoplasm] | several | - | - | -
beta-glucuronidase reaction product export Oxidation Product Of M3 M6 | Oxidation Product Of M3 M6 [cytoplasm] → Oxidation Product Of M3 M6 [extracellular] | several | - | - | -
Glucuronate transport in via proton symport 4-Aminobenzoylglycine Glucuronide | 4-Aminobenzoylglycine Glucuronide [extracellular] + H+ [extracellular] → 4-Aminobenzoylglycine Glucuronide [cytoplasm] + H+ [cytoplasm] | several | - | - | -
beta-glucuronidase reaction product export 4-Aminobenzoylglycine | 4-Aminobenzoylglycine [cytoplasm] → 4-Aminobenzoylglycine [extracellular] | several | - | - | -
arbutin transport via PEP:Pyr PTS | Arbutin [extracellular] + Phosphoenolpyruvate [cytoplasm] → Arbutin 6-phosphate [cytoplasm] + Pyruvate [cytoplasm] | several | - | (HMPREF0991_RS10270 or HMPREF0991_RS17275 or HMPREF0991_RS09900 or HMPREF0991_RS00945 or HMPREF0991_RS06870 or HMPREF0991_RS08775 or HMPREF0991_RS11725 or HMPREF0991_RS08700) and (HMPREF0991_RS10270 or HMPREF0991_RS17275 or HMPREF0991_RS09900 or HMPREF0991_RS00945 or HMPREF0991_RS06870 or HMPREF0991_RS08775 or HMPREF0991_RS08700 or HMPREF0991_RS11725) and (HMPREF0991_RS13565 or HMPREF0991_RS01665) and (HMPREF0991_RS00945 or HMPREF0991_RS09900 or HMPREF0991_RS10270 or HMPREF0991_RS17275 or HMPREF0991_RS11725 or HMPREF0991_RS08700 or HMPREF0991_RS08775 or HMPREF0991_RS06870) and (HMPREF0991_RS01665 or HMPREF0991_RS00990) | -
L-arabinose transport via ABC system | L-arabinose [extracellular] + ATP [cytoplasm] + H2O [cytoplasm] → ADP [cytoplasm] + L-arabinose [cytoplasm] + H+ [cytoplasm] + phosphate [cytoplasm] | several | 3.6.3.17 | ((HMPREF0991_RS11440 or HMPREF0991_RS03980 or HMPREF0991_RS14005) and (HMPREF0991_RS11450 or HMPREF0991_RS14015) and (HMPREF0991_RS14010 or HMPREF0991_RS11445)) or HMPREF0991_RS16145 or HMPREF0991_RS03040 | -
beta-glucuronidase reaction product export atorvastatin-acid | atorvastatin-acid [cytoplasm] → atorvastatin-acid [extracellular] | several | - | - | -
Glucuronate transport in via proton symport atorvastatin-acyl-glucuronide / G2 | atorvastatin-acyl-glucuronide / G2 [extracellular] + H+ [extracellular] → atorvastatin-acyl-glucuronide / G2 [cytoplasm] + H+ [cytoplasm] | several | - | - | -
Glucuronate transport in via proton symport atorvastatin-ether-glucuronide -G1 | atorvastatin-ether-glucuronide -G1 [extracellular] + H+ [extracellular] → atorvastatin-ether-glucuronide -G1 [cytoplasm] + H+ [cytoplasm] | several | - | - | -
Glucuronate transport in via proton symport atorvastatin-lactone-ether-glucuronide / G3 | atorvastatin-lactone-ether-glucuronide / G3 [extracellular] + H+ [extracellular] → atorvastatin-lactone-ether-glucuronide / G3 [cytoplasm] + H+ [cytoplasm] | several | - | - | -
beta-glucuronidase reaction product export atorvastatin-lactone | atorvastatin-lactone [cytoplasm] → atorvastatin-lactone [extracellular] | several | - | - | -
Glucuronate transport in via proton symport Bis-(P-Hydroxy-Phenyl)-Pyridyl-2-Methane Glucuronide | Bis-(P-Hydroxy-Phenyl)-Pyridyl-2-Methane Glucuronide [extracellular] + H+ [extracellular] → Bis-(P-Hydroxy-Phenyl)-Pyridyl-2-Methane Glucuronide [cytoplasm] + H+ [cytoplasm] | several | - | - | -
beta-glucuronidase reaction product export (Bis-(P-Hydroxyphenyl)-Pyridyl-2-Methane | (Bis-(P-Hydroxyphenyl)-Pyridyl-2-Methane [cytoplasm] → (Bis-(P-Hydroxyphenyl)-Pyridyl-2-Methane [extracellular] | several | - | - | -
beta-glucuronidase reaction product export BILR 355 | BILR 355 [cytoplasm] → BILR 355 [extracellular] | several | - | - | -
Glucuronate transport in via proton symport BILR M10 | BILR M10 [extracellular] + H+ [extracellular] → BILR M10 [cytoplasm] + H+ [cytoplasm] | several | - | - | -
Glucuronate transport in via proton symport BILR M12 | BILR M12 [extracellular] + H+ [extracellular] → BILR M12 [cytoplasm] + H+ [cytoplasm] | several | - | - | -
beta-glucuronidase reaction product export BILR M14 | BILR M14 [cytoplasm] → BILR M14 [extracellular] | several | - | - | -
Glucuronate transport in via proton symport BILR M15 | BILR M15 [extracellular] + H+ [extracellular] → BILR M15 [cytoplasm] + H+ [cytoplasm] | several | - | - | -
Glucuronate transport in via proton symport BILR M16 | BILR M16 [extracellular] + H+ [extracellular] → BILR M16 [cytoplasm] + H+ [cytoplasm] | several | - | - | -
beta-glucuronidase reaction product export BILR M7 | BILR M7 [cytoplasm] → BILR M7 [extracellular] | several | - | - | -
Glucuronate transport in via proton symport Bosentan Glucuronide | Bosentan Glucuronide [extracellular] + H+ [extracellular] → Bosentan Glucuronide [cytoplasm] + H+ [cytoplasm] | several | - | - | -
beta-glucuronidase reaction product export Bosentan | Bosentan [cytoplasm] → Bosentan [extracellular] | several | - | - | -
Biotin transport via ABC system | ATP [cytoplasm] + Biotin [extracellular] + H2O [cytoplasm] → ADP [cytoplasm] + Biotin [cytoplasm] + H+ [cytoplasm] + phosphate [cytoplasm] | several | - | HMPREF0991_RS10840 | -
Glucuronate transport in via proton symport Benzoic Acid Glucuronide | Benzoic Acid Glucuronide [extracellular] + H+ [extracellular] → Benzoic Acid Glucuronide [cytoplasm] + H+ [cytoplasm] | several | - | - | -
beta-glucuronidase reaction product export Benzoate | benzoate [cytoplasm] → benzoate [extracellular] | several | - | - | -
Glucuronate transport in via proton symport (in),S-carboxy ibuprofen glucuronide | S-carboxy ibuprofen glucuronide [extracellular] + H+ [extracellular] → S-carboxy ibuprofen glucuronide [cytoplasm] + H+ [cytoplasm] | several | - | - | -
beta-glucuronidase reaction product export,S-carboxy ibuprofen | S-carboxy ibuprofen [cytoplasm] → S-carboxy ibuprofen [extracellular] | several | - | - | -
Calcium transport via proton antiport, irreversible | calcium(2+) [extracellular] + H+ [cytoplasm] → calcium(2+) [cytoplasm] + H+ [extracellular] | several | - | - | -
Cob(1)alamin transport via ABC system | ATP [cytoplasm] + Cob(I)alamin [extracellular] + H2O [cytoplasm] → ADP [cytoplasm] + Cob(I)alamin [cytoplasm] + H+ [cytoplasm] + phosphate [cytoplasm] | several | 3.6.3.33 | unknown gene and HMPREF0991_RS06235 and unknown genes | -
Cob(II)alamin transport via ABC system | ATP [cytoplasm] + Cob(II)alamin [extracellular] + H2O [cytoplasm] → ADP [cytoplasm] + Cob(II)alamin [cytoplasm] + H+ [cytoplasm] + phosphate [cytoplasm] | several | - | unknown gene and HMPREF0991_RS06235 and unknown gene | -
Glucuronate transport in via proton symport Carbamazepine Glucuronide | Carbamazepine Glucuronide [extracellular] + H+ [extracellular] → Carbamazepine Glucuronide [cytoplasm] + H+ [cytoplasm] | several | - | - | -
beta-glucuronidase reaction product export Carbamazepine | Carbamazepine [cytoplasm] → Carbamazepine [extracellular] | several | - | - | -
cadmium transport out via ABC system | ATP [cytoplasm] + Cadmium [cytoplasm] + H2O [cytoplasm] → ADP [cytoplasm] + Cadmium [extracellular] + H+ [cytoplasm] + phosphate [cytoplasm] | several | 3.6.3.3, 3.6.3.46 | HMPREF0991_RS04990 or HMPREF0991_RS16720 or HMPREF0991_RS11615 or HMPREF0991_RS09565 or HMPREF0991_RS16725 or HMPREF0991_RS09555 or HMPREF0991_RS12965 | -
Glucuronate transport in via proton symport CD6168 Glucuronide | CD6168 Glucuronide [extracellular] + H+ [extracellular] → CD6168 Glucuronide [cytoplasm] + H+ [cytoplasm] | several | - | - | -
beta-glucuronidase reaction product export CD6168 | CD6168 [cytoplasm] → CD6168 [extracellular] | several | - | - | -
cellobiose transport via PEPPyr PTS | cellobiose [extracellular] + Phosphoenolpyruvate [cytoplasm] → 6-Phospho-beta-D-glucosyl-(1,4)-D-glucose [cytoplasm] + Pyruvate [cytoplasm] | several | - | ((HMPREF0991_RS06060 or HMPREF0991_RS02770) and (HMPREF0991_RS06075 or HMPREF0991_RS02780)) or HMPREF0991_RS02775 or HMPREF0991_RS06070 | -
L-cysteinylglycine transport via ABC system | ATP [cytoplasm] + L-cysteinylglycine [extracellular] + H2O [cytoplasm] → ADP [cytoplasm] + L-cysteinylglycine [cytoplasm] + H+ [cytoplasm] + phosphate [cytoplasm] | several | - | HMPREF0991_RS07700 or HMPREF0991_RS05065 or HMPREF0991_RS05070 or HMPREF0991_RS07710 or HMPREF0991_RS07705 or HMPREF0991_RS07720 | -
Glucuronate transport in via proton symport Chloramphenicol 3-Glucuronide | Chloramphenicol 3-Glucuronide [extracellular] + H+ [extracellular] → Chloramphenicol 3-Glucuronide [cytoplasm] + H+ [cytoplasm] | several | - | - | -
Glucuronate transport in via proton symport Carboxycelecoxib Glucuronide | Carboxycelecoxib Glucuronide [extracellular] + H+ [extracellular] → Carboxycelecoxib Glucuronide [cytoplasm] + H+ [cytoplasm] | several | - | - | -
beta-glucuronidase reaction product export Carboxycelecoxib | Carboxycelecoxib [cytoplasm] → Carboxycelecoxib [extracellular] | several | - | - | -
Glucuronate transport in via proton symport Celecoxib Glucuronide | Celecoxib Glucuronide [extracellular] + H+ [extracellular] → Celecoxib Glucuronide [cytoplasm] + H+ [cytoplasm] | several | - | - | -
beta-glucuronidase reaction product export Celecoxib | Celecoxib [cytoplasm] → Celecoxib [extracellular] | several | - | - | -
beta-glucuronidase reaction product export Clopidogrel Carboxylic Acid | Clopidogrel Carboxylic Acid [cytoplasm] → Clopidogrel Carboxylic Acid [extracellular] | several | - | - | -
Glucuronate transport in via proton symport Clopidogrel Acyl-Beta-D-Glucuronide | Clopidogrel Acyl-Beta-D-Glucuronide [extracellular] + H+ [extracellular] → Clopidogrel Acyl-Beta-D-Glucuronide [cytoplasm] + H+ [cytoplasm] | several | - | - | -
CO2 Transporter via Diffusion | CO2 [extracellular] ⇌ CO2 [cytoplasm] | several | - | - | -
cobalt transport in/out via permease (no H+) | Co2+ [cytoplasm] ⇌ Co2+ [extracellular] | several | - | HMPREF0991_RS15580 | -
chromate transport out via proton antiport | chromate [cytoplasm] + H+ [extracellular] ⇌ chromate [extracellular] + H+ [cytoplasm] | several | - | HMPREF0991_RS08015 or HMPREF0991_RS08010 | -
beta-glucuronidase reaction product export cerivastatin-M1 | cerivastatin-M1 [cytoplasm] → cerivastatin-M1 [extracellular] | several | - | - | -
beta-glucuronidase reaction product export cerivastatin-M23 | cerivastatin-M23 [cytoplasm] → cerivastatin-M23 [extracellular] | several | - | - | -
Glucuronate transport in via proton symport cerivastatin-M1-glucuronide | cerivastatin-M1-glucuronide [extracellular] + H+ [extracellular] → cerivastatin-M1-glucuronide [cytoplasm] + H+ [cytoplasm] | several | - | - | -
Glucuronate transport in via proton symport cerivastatin-M23-glucuronide | cerivastatin-M23-glucuronide [extracellular] + H+ [extracellular] → cerivastatin-M23-glucuronide [cytoplasm] + H+ [cytoplasm] | several | - | - | -
Glucuronate transport in via proton symport Deaminated Amiodarone Glucuronide (M14) | Deaminated Amiodarone Glucuronide (M14) [extracellular] + H+ [extracellular] → Deaminated Amiodarone Glucuronide (M14) [cytoplasm] + H+ [cytoplasm] | several | - | - | -
beta-glucuronidase reaction product export Deaminated Amiodarone (M5) | Deaminated Amiodarone (M5) [cytoplasm] → Deaminated Amiodarone (M5) [extracellular] | several | - | - | -
M-diaminopimelic acid ABC transport | meso-2,6-Diaminoheptanedioate [extracellular] + ATP [cytoplasm] + H2O [cytoplasm] → meso-2,6-Diaminoheptanedioate [cytoplasm] + ADP [cytoplasm] + H+ [cytoplasm] + phosphate [cytoplasm] | several | - | - | -
Glucuronate transport in via proton symport Diclofenac Acyl Glucuronide | Diclofenac Acyl Glucuronide [extracellular] + H+ [extracellular] → Diclofenac Acyl Glucuronide [cytoplasm] + H+ [cytoplasm] | several | - | - | -